# Neuroactive ligand-receptor interaction - Balaenoptera acutorostrata scammoni (minke whale)
KEGG pathway bacu04080
Organism: Balaenoptera acutorostrata scammoni (minke whale) (Eukaryotes > Animals > Mammals > Artiodactyla)
Projected from a reference pathway through KEGG orthologs, so not all of it need apply to this organism.
Class: Environmental Information Processing > Signaling molecules and interaction

## Interactions and regulation (reference wiring, genes placed by orthology)
Acetylcholine activates CHRM1 group (CHRM1, CHRM2, CHRM3, CHRM4, CHRM5).
L-Adrenaline/L-Noradrenaline activates ADRA1A group (ADRA1A, ADRA1B, ADRA1D, ADRA2A, ADRA2B, ADRA2C, ADRB1, ADRB2, ADRB3).
Dopamine activates DRD1 group (DRD1, DRD2, DRD3, DRD4, DRD5).
GHRL/103014960 [GHRL] activates GHSR.
F2 group (F2, PLG, CTSG, GZMA, 103004126 [PRSS1_2_3], 103020906 [PRSS1_2_3], 103010195 [CTSG], 103020307 [GZMA]) activates F2R group (F2R, F2RL1, F2RL2, F2RL3).
UTS2/UTS2B/102999581 [UTS2] activates UTS2R.
AVP activates AVPR1A.
Anandamide/2-Arachidonoylglycerol activates CNR1/CNR2.
2-Acetyl-1-alkyl-sn-glycero-3-phosphocholine activates PTAFR.
CALCB group (CALCB, ADM, ADM2, 103005904 [CALC], 103006653 [CALC], 103006954 [CALC], 103007750 [CALC], 103008046 [CALC]) activates CALCR/CALCRL.
CRH group (CRH, UCN, UCN3, UCN2) activates CRHR1/CRHR2.
Calcitonin activates CALCR/CALCRL.
SLURP1 group (SLURP1, LYPD6, LYPD6B, LYNX1, PATE1, PATE2) activates CHRNA1 group (CHRNA1, CHRNA2, CHRNA3, CHRNA4, CHRNA5, CHRNA6, CHRNA7, CHRNA9, CHRNA10, CHRNB1, CHRNB2, CHRNB3, CHRND, CHRNE, CHRNG, LOC103017199).
N-Acetylaspartylglutamate activates GRIN1 group (GRIN1, GRIN2A, GRIN2B, GRIN2C, GRIN2D, GRIN3A, GRIN3B).
4-Aminobutanoate activates GABRA2 group (GABRA2, GABRA4, GABRA3, GABRA5, GABRA1, GABRA6, GABRB1, GABRB3, GABRB2, GABRD, GABRE, GABRG1, GABRG3, GABRG2, GABRP, GABRR3, GABRR1, GABRR2, GABRQ).
Acetylcholine activates CHRNA1 group.
Serotonin activates HTR1F group (HTR1F, HTR1E, HTR1A, HTR1D, HTR1B, HTR2C, HTR2A, HTR2B, HTR4, HTR5A, HTR6, HTR7, 103005589 [HTR5]).
Histamine activates HRH1/HRH2/HRH3.
Tyramine/Tryptamine/Octopamine activates TAAR2/TAAR1.
MLN activates MLNR.
NMU/NMS activates NMUR1/NMUR2.
NPFF/NPVF activates NPFFR1/NPFFR2.
PRLH activates PRLHR.
PMCH activates MCHR1/MCHR2.
GNRH1/GNRH2P activates GNRHR.
TRH activates TRHR.
GIP activates GIPR.
GCG activates GCGR.
GCG activates GLP1R/GLP2R.
ATP/UTP/ADP activates P2RX1 group (P2RX1, P2RX2, P2RX3, P2RX4, P2RX5, P2RX7, P2RX6).
L-Glutamate activates GRIA1 group (GRIA1, GRIA2, GRIA4, GRIK1, GRIK2, GRIK3, GRIK4, GRIK5, GRID1, GRID2, GRIN1, GRIN2A, GRIN2B, GRIN2C, GRIN2D, GRIN3A, GRIN3B).
L-Aspartate activates GRIA1 group.
L-Cysteate activates GRIA1 group.
L-Homocysteic acid activates GRIA1 group.
AGT activates AGTR1/AGTR2.
NPY/PYY/PPY activates NPY1R group (NPY1R, NPY2R, NPY4R, NPY5R, GPR83).
NPW/NPB activates NPBWR1/NPBWR2.
FSHB/CGA/103010492 [FSHB] activates FSHR.
LHB/CGA activates LHCGR.
TSHB/CGA activates TSHR.
GPHA2/GPHB5 activates TSHR.
Melatonin activates MTNR1B/GPR50.
1-Acyl-sn-glycerol 3-phosphate activates LPAR4 group (LPAR4, LPAR1, LPAR2, LPAR3).
GHRH activates GHRHR.
PTH/PTH2 activates PTH1R/PTH2R.
ADCYAP1 activates ADCYAP1R1.
Glycine activates GLRA1 group (GLRA1, GLRA2, GLRA3, GLRB).
beta-Alanine activates GLRA1 group.
Taurine activates GLRA1 group.
N-Arachidonyldopamine activates TRPV1.
NMB/GRP activates NMBR/GRPR/BRS3.
KNG1 activates BDKRB1/BDKRB2.
C3 activates C3AR1.
Bombesin activates NMBR/GRPR/BRS3.
NTS activates NTSR1/NTSR2.
PENK/PDYN/PNOC activates OPRD1 group (OPRD1, OPRK1, OPRM1, OPRL1).
QRFP activates QRFPR.
Morphine activates OPRD1 group.
Endomorphin-1/Endomorphin-2 activates OPRD1 group.
Prostaglandin D2 activates PTGDR.
Prostaglandin E2 activates PTGER1 group (PTGER1, PTGER2, PTGER3, PTGER4).
Sphingosine 1-phosphate/Sphinganine 1-phosphate activates S1PR1 group (S1PR1, S1PR3, S1PR2, S1PR4, S1PR5).
Leukotriene B4 activates LTB4R/LTB4R2.
VIP activates VIPR1/VIPR2.
N-Oleoyldopamine activates TRPV1.
Anandamide activates TRPV1.
Porphyrin activates TSPO/TSPO2.
Palmitoylethanolamide activates TRPV1.
C5 activates C5AR1.
CCK activates CCKAR/CCKBR.
VGF activates C3AR1.
SST/CORT activates SSTR1 group (SSTR1, SSTR2, SSTR3, SSTR4, SSTR5).
HCRT/103014474 [HCRT] activates HCRTR1/HCRTR2.
Prostaglandin F2alpha activates PTGFR.
Prostaglandin I2 activates PTGIR.
Thromboxane A2 activates TBXA2R.
AGT activates MAS1.
RLN3 group (RLN3, INSL3, INSL5, 103016339 [RLN1_2]) activates RXFP1 group (RXFP1, RXFP2, RXFP3, RXFP4).
L-Glutamate/L-Aspartate/L-Cysteate activates GRM2 group (GRM2, GRM3, GRM4, GRM5, GRM6, GRM7, GRM8).
GH1 activates GHR.
Cortisol activates NR3C1.
Triiodothyronine/Thyroxine activates THRA/THRB.
EDN1/EDN2/EDN3 activates EDNRA/EDNRB.
GAL activates GALR1/GALR2.
SPX activates GALR1/GALR2.
TAC1/TAC4 activates TACR1.
TAC1 activates TACR2.
TAC3 activates TACR3.
Adenosine activates ADORA1 group (ADORA1, ADORA2A, ADORA2B, ADORA3).
ATP/UTP/ADP activates P2RY2 group (P2RY2, P2RY4, P2RY6, LPAR6, P2RY10, LPAR4, GPR35, P2RY14, P2RY8, P2RY13).
Leukotriene C4/Leukotriene D4/Leukotriene E4 activates CYSLTR2.
4-Aminobutanoate activates GABBR2/GABBR1/GPR156.
LEP activates LEPR.
PRL activates PRLR.
Progesterone activates PGRMC1/PGRMC2.
Progesterone activates PAQR6/PAQR9.
Progesterone activates the complex of PGRMC1/PGRMC2 + TMEM97.

## Genes
CHRM1 (103019287): cholinergic receptor muscarinic 1 [K04129]
CHRM2 (103000729): cholinergic receptor muscarinic 2 [K04130]
CHRM3 (103002061): muscarinic acetylcholine receptor M3-like [K04131]
CHRM4 (103009712): cholinergic receptor muscarinic 4 [K04132]
CHRM5 (103004229): cholinergic receptor muscarinic 5 [K04133]
ADRA1A (103018651): adrenoceptor alpha 1A [K04135]
ADRA1B (103009751): adrenoceptor alpha 1B [K04136]
ADRA1D (102997765): adrenoceptor alpha 1D [K04137]
ADRA2A (103002174): adrenoceptor alpha 2A [K04138]
ADRA2B (103021056): adrenoceptor alpha 2B [K04139]
ADRA2C (103008893): adrenoceptor alpha 2C [K04140]
ADRB1 (103003267): adrenoceptor beta 1 [K04141]
ADRB2 (103006153): adrenoceptor beta 2 [K04142]
ADRB3 (103018060): adrenoceptor beta 3 [K04143]
DRD1 (103009568): dopamine receptor D1 [K04144]
DRD2 (103014709): dopamine receptor D2 [K04145]
DRD3 (103008846): dopamine receptor D3 [K04146]
DRD4 (102998943): dopamine receptor D4 [K04147]
DRD5 (103007618): D(1B) dopamine receptor-like [K05840]
HRH1 (103009965): histamine receptor H1 [K04149]
HRH2 (103010730): histamine receptor H2 [K04150]
HRH3 (103010807): histamine receptor H3 [K04151]
HTR1F (103013276): 5-hydroxytryptamine receptor 1F [K04153]
HTR1E (103006193): 5-hydroxytryptamine receptor 1E [K04153]
HTR1A (103019928): 5-hydroxytryptamine receptor 1A [K04153]
HTR1D (103013527): 5-hydroxytryptamine receptor 1D [K04153]
HTR1B (103015419): 5-hydroxytryptamine receptor 1B [K04153]
HTR2C (103009628): 5-hydroxytryptamine receptor 2C [K04157]
HTR2A (103012145): 5-hydroxytryptamine receptor 2A [K04157]
HTR2B (103000850): 5-hydroxytryptamine receptor 2B [K04157]
HTR4 (103015736): 5-hydroxytryptamine receptor 4 [K04160]
HTR5A (103011266): 5-hydroxytryptamine receptor 5A [K04161]
103005589: 5-hydroxytryptamine receptor 5B-like [K04161]
HTR6 (102999070): 5-hydroxytryptamine receptor 6 [K04162]
HTR7 (103004734): 5-hydroxytryptamine receptor 7 [K04163]
TAAR2 (103009373): trace amine associated receptor 2 [K05051]
TAAR1 (103009665): trace amine associated receptor 1 [K05051]
AGT (103008704): angiotensinogen [K09821]
AGTR1 (103001868): angiotensin II receptor type 1 [K04166]
AGTR2 (103007585): angiotensin II receptor, type 2 [K04167]
APLNR (103002189): apelin receptor [K04174]
NMB (103017348): neuromedin B [K05223]
GRP (103009097): gastrin releasing peptide [K05224]
NMBR (103012654): neuromedin B receptor [K04168]
GRPR (103000799): gastrin-releasing peptide receptor [K04169]
BRS3 (103007349): bombesin receptor subtype 3 [K04170]
KNG1 (103014171): kininogen 1 [K03898]
BDKRB1 (103019573): bradykinin receptor B1 [K03915]
BDKRB2 (103019845): bradykinin receptor B2 [K03916]
C3 (103011779): complement C3 [K03990]
C3AR1 (102998328): complement C3a receptor 1 [K04009]
C5 (103010283): complement C5 [K03994]
C5AR1 (103000958): complement C5a receptor 1 [K04010]
VGF (103017758): VGF nerve growth factor inducible [K25695]
CCK (103017616): cholecystokinin [K05226]
CCKAR (103008290): cholecystokinin A receptor [K04194]
CCKBR (102998953): cholecystokinin B receptor [K04195]
EDN1 (103016665): endothelin 1 [K16366]
EDN2 (103020904): endothelin 2 [K16367]
EDN3 (103003135): endothelin 3 [K05227]
EDNRA (103007612): endothelin receptor type A [K04197]
EDNRB (103009062): endothelin receptor type B [K04198]
GAL (103010339): galanin and GMAP prepropeptide [K05244]
SPX (103007456): spexin hormone [K25694]
GALR1 (103019808): galanin receptor 1 [K04230]
GALR2 (103010515): galanin receptor 2 [K04231]
103014960: appetite-regulating hormone-like [K05254]
GHRL (103008121): ghrelin and obestatin prepropeptide [K05254]
GHSR (102997879): growth hormone secretagogue receptor [K04284]
KISS1R (103002998): KISS1 receptor [K08374]
MC2R (103007152): melanocortin 2 receptor [K04200]
MC3R (103013382): melanocortin 3 receptor [K04201]
MC4R (103012177): melanocortin 4 receptor [K04202]
MLN (102997821): motilin [K05265]
MLNR (103010317): motilin receptor [K05266]
NMU (103002050): neuromedin U [K05249]
NMS (103004970): neuromedin S [K25690]
NMUR1 (103006698): neuromedin U receptor 1 [K05052]
NMUR2 (103002130): neuromedin-U receptor 2-like [K05053]
NPFF (103018307): neuropeptide FF-amide peptide precursor [K05247]
NPVF (103003825): neuropeptide VF precursor [K25692]
NPFFR1 (103017472): neuropeptide FF receptor 1 [K04240]
NPFFR2 (103016310): neuropeptide FF receptor 2 [K08375]
NPSR1 (103014207): neuropeptide S receptor 1 [K08376]
NPY (103000890): neuropeptide Y [K05232]
PYY (103007380): peptide YY [K05233]
PPY (103007676): pancreatic polypeptide [K05234]
NPY1R (103010103): neuropeptide Y receptor Y1 [K04204]
NPY2R (103001816): neuropeptide Y receptor Y2 [K04205]
NPY4R (103001010): neuropeptide Y receptor Y4 [K04206]
NPY5R (103009806): neuropeptide Y receptor Y5 [K04207]
GPR83 (103015625): G protein-coupled receptor 83 [K04210]
NPW (103008456): neuropeptide W [K23141]
NPB (103018428): neuropeptide B [K05267]
NPBWR1 (103018795): neuropeptides B and W receptor 1 [K05268]
NPBWR2 (103003328): neuropeptides B and W receptor 2 [K08377]
NTS (103004436): neurotensin [K05235]
NTSR1 (103020144): neurotensin receptor 1 [K04211]
NTSR2 (102998325): neurotensin receptor 2 [K04212]
PENK (103000039): proenkephalin [K18832]
PDYN (103016914): prodynorphin [K15840]
PNOC (103011312): prepronociceptin [K25696]
OPRD1 (103000597): opioid receptor delta 1 [K04213]
OPRK1 (103006430): opioid receptor kappa 1 [K04214]
OPRM1 (103020254): opioid receptor mu 1 [K04215]
OPRL1 (103010699): opioid related nociceptin receptor 1 [K04216]
QRFP (102997959): pyroglutamylated RFamide peptide [K25693]
QRFPR (103016300): pyroglutamylated RFamide peptide receptor [K08378]
HCRT (102999163): orexin-like [K05246]
103014474: orexin-like [K05246]
HCRTR1 (103015529): hypocretin receptor 1 [K04238]
HCRTR2 (103016538): hypocretin receptor 2 [K04239]
OXTR (103014439): oxytocin receptor [K04229]
SST (103010270): somatostatin [K05237]
CORT (103009082): cortistatin [K05238]
SSTR1 (103013815): somatostatin receptor 1 [K04217]
SSTR2 (103015404): somatostatin receptor 2 [K04218]
SSTR3 (103006413): somatostatin receptor 3 [K04219]
SSTR4 (103013123): somatostatin receptor 4 [K04220]
SSTR5 (103015487): somatostatin receptor 5 [K04221]
TAC1 (103002483): tachykinin precursor 1 [K05239]
TAC4 (103015563): tachykinin 4 (hemokinin) [K05241]
TACR1 (103007687): tachykinin receptor 1 [K04222]
TACR2 (102999849): tachykinin receptor 2 [K04223]
TAC3 (103010958): tachykinin 3 [K05240]
TACR3 (103013309): tachykinin receptor 3 [K04224]
UTS2 (103020275): urotensin-2-like [K05248]
102999581: urotensin-2-like [K05248]
UTS2B (103001095): urotensin 2B [K24267]
UTS2R (103019687): urotensin 2 receptor [K04241]
AVP (103020956): arginine vasopressin [K05242]
AVPR1A (103011538): arginine vasopressin receptor 1A [K04226]
F2 (103013731): coagulation factor II, thrombin [K01313; EC 3.4.21.5]
103010195: cathepsin G-like [K01319; EC 3.4.21.20]
CTSG (103009512): cathepsin G [K01319; EC 3.4.21.20]
GZMA (103020024): granzyme A-like [K01352; EC 3.4.21.78]
103020307: granzyme A-like [K01352; EC 3.4.21.78]
PLG (103006994): plasminogen-like [K01315; EC 3.4.21.7]
103004126: trypsin-like [K01312; EC 3.4.21.4]
103020906: anionic trypsin-like [K01312; EC 3.4.21.4]
F2R (103006270): coagulation factor II thrombin receptor [K03914]
F2RL1 (103006000): F2R like trypsin receptor 1 [K04234]
F2RL2 (103006565): coagulation factor II thrombin receptor like 2 [K04235]
F2RL3 (102999153): F2R like thrombin/trypsin receptor 3 [K04236]
PRLH (103010215): prolactin releasing hormone [K05269]
PRLHR (103003372): prolactin releasing hormone receptor [K04314]
PMCH (103015785): pro-melanin concentrating hormone [K05229]
MCHR1 (102997161): melanin concentrating hormone receptor 1 [K04320]
MCHR2 (102998298): melanin concentrating hormone receptor 2 [K05054]
103010492: follitropin subunit beta-like [K05250]
FSHB (102997225): follitropin subunit beta-like [K05250]
CGA (103006767): glycoprotein hormones, alpha polypeptide [K08522]
FSHR (102997562): follicle stimulating hormone receptor [K04247]
LHB (103020549): luteinizing hormone beta polypeptide [K08521]
LHCGR (103019345): luteinizing hormone/choriogonadotropin receptor [K04248]
TSHB (103002421): thyroid stimulating hormone beta [K05251]
GPHA2 (102997956): glycoprotein hormone alpha 2 [K25483]
GPHB5 (103010645): glycoprotein hormone beta 5 [K25484]
TSHR (103007910): thyroid stimulating hormone receptor [K04249]
PTGDR (103005893): prostaglandin D2 receptor [K04332]
PTGER1 (103004894): prostaglandin E receptor 1 [K04258]
PTGER2 (103006174): prostaglandin E receptor 2 [K04259]
PTGER3 (103010204): prostaglandin E receptor 3 [K04260]
PTGER4 (103020571): prostaglandin E receptor 4 [K04261]
PTGFR (103018365): prostaglandin F receptor [K04262]
PTGIR (102997350): prostaglandin I2 (prostacyclin) receptor (IP) [K04263]
TBXA2R (103006770): thromboxane A2 receptor [K04264]
ADORA1 (103010703): adenosine A1 receptor [K04265]
ADORA2A (103008149): adenosine A2a receptor [K04266]
ADORA2B (102998682): adenosine A2b receptor [K04267]
ADORA3 (103018162): adenosine receptor A3-like [K04268]
P2RY2 (103004859): purinergic receptor P2Y2 [K04269]
P2RY4 (103013742): pyrimidinergic receptor P2Y4 [K04271]
P2RY6 (103005611): pyrimidinergic receptor P2Y6 [K04272]
LPAR6 (103013481): lysophosphatidic acid receptor 6 [K04273]
P2RY10 (103017038): purinergic receptor P2Y, G-protein coupled, 10 [K04274]
P2RY14 (103011773): purinergic receptor P2Y14 [K04299]
P2RY8 (103008901): purinergic receptor P2Y8 [K08386]
P2RY13 (103011188): purinergic receptor P2Y13 [K08388]
GPR35 (103010010): G protein-coupled receptor 35 [K04276]
CNR1 (103012771): cannabinoid receptor 1 [K04277]
CNR2 (103019375): cannabinoid receptor 2 [K04278]
PTAFR (102998476): platelet activating factor receptor [K04279]
GNRH1 (102997577): gonadotropin releasing hormone 1 [K05252]
GNRH2P (103020677): gonadotropin releasing hormone 2 [K05252]
GNRHR (103006753): gonadotropin releasing hormone receptor [K04280]
TRH (103019810): thyrotropin releasing hormone [K05253]
TRHR (103011978): thyrotropin releasing hormone receptor [K04282]
MTNR1B (103003432): melatonin receptor 1B [K04286]
GPR50 (103003118): G protein-coupled receptor 50 [K04287]
LPAR1 (103015300): lysophosphatidic acid receptor 1 [K04289]
LPAR2 (103016779): lysophosphatidic acid receptor 2 [K04291]
LPAR3 (103013128): lysophosphatidic acid receptor 3 [K04294]
LPAR4 (103017315): lysophosphatidic acid receptor 4 [K04275]
S1PR1 (102999412): sphingosine-1-phosphate receptor 1 [K04288]
S1PR2 (103020830): sphingosine-1-phosphate receptor 2 [K04292]
S1PR3 (103009863): sphingosine-1-phosphate receptor 3 [K04290]
S1PR4 (103000820): sphingosine-1-phosphate receptor 4 [K04293]
S1PR5 (103016280): sphingosine-1-phosphate receptor 5 [K04295]
LTB4R (103005270): leukotriene B4 receptor [K04296]
LTB4R2 (103004230): leukotriene B4 receptor 2 [K04297]
MAS1 (103008949): MAS1 proto-oncogene, G protein-coupled receptor [K04303]
103016339: prorelaxin-like [K21998]
RLN3 (103001118): relaxin 3 [K22000]
INSL3 (103012676): insulin like 3 [K21999]
INSL5 (103020061): insulin like 5 [K22001]
RXFP1 (103015592): relaxin/insulin like family peptide receptor 1 [K04306]
RXFP2 (103006695): relaxin/insulin like family peptide receptor 2 [K04307]
RXFP3 (103002170): relaxin/insulin like family peptide receptor 3 [K08397]
RXFP4 (103010918): relaxin/insulin like family peptide receptor 4 [K08398]
CYSLTR2 (103014862): cysteinyl leukotriene receptor 2 [K04323]
CALCB (103006187): calcitonin related polypeptide beta [K12332]
103005904: calcitonin-like [K12332]
103006653: calcitonin receptor-stimulating peptide 1-like [K12332]
103006954: calcitonin receptor-stimulating peptide 3-like [K12332]
103007750: calcitonin receptor-stimulating peptide 2-like [K12332]
103008046: calcitonin receptor-stimulating peptide 1-like [K12332]
ADM (103005412): adrenomedullin [K12333]
ADM2 (103011192): adrenomedullin 2 [K25343]
CALCR (103008523): calcitonin receptor [K04576]
CALCRL (103004121): calcitonin receptor like receptor [K04577]
CRH (103001590): corticotropin releasing hormone [K05256]
UCN (103015820): urocortin [K23142]
UCN3 (103001865): urocortin 3 [K05257]
UCN2 (103011878): urocortin 2 [K05257]
CRHR1 (103013802): corticotropin releasing hormone receptor 1 [K04578]
CRHR2 (103019732): corticotropin releasing hormone receptor 2 [K04579]
GIP (103012680): gastric inhibitory polypeptide [K05258]
GIPR (103015149): gastric inhibitory polypeptide receptor [K04580]
GCG (103013368): glucagon [K05259]
GCGR (103008470): glucagon receptor [K04583]
GLP1R (102999369): glucagon like peptide 1 receptor [K04581]
GLP2R (103014122): glucagon like peptide 2 receptor [K04582]
GHRH (103003661): growth hormone releasing hormone [K05260]
GHRHR (103018282): growth hormone releasing hormone receptor [K04584]
PTH (103009870): parathyroid hormone [K05261]
PTH2 (103001703): parathyroid hormone 2 [K23143]
PTH1R (103017397): parathyroid hormone 1 receptor [K04585]
PTH2R (102997155): parathyroid hormone 2 receptor [K04586]
ADCYAP1 (103008114): adenylate cyclase activating polypeptide 1 [K05262]
ADCYAP1R1 (103017424): ADCYAP receptor type I [K04587]
SCTR (103005092): secretin receptor [K04588]
103018074: secretin receptor-like [K04588]
VIP (102998173): vasoactive intestinal peptide [K05264]
VIPR1 (103018184): vasoactive intestinal peptide receptor 1 [K04589]
VIPR2 (103000109): vasoactive intestinal peptide receptor 2 [K04590]
GRM2 (102997832): glutamate metabotropic receptor 2 [K04605]
GRM3 (102999582): glutamate metabotropic receptor 3 [K04606]
GRM4 (103020258): glutamate metabotropic receptor 4 [K04607]
GRM5 (103017209): glutamate metabotropic receptor 5 [K04604]
GRM6 (103012357): glutamate metabotropic receptor 6 [K04608]
GRM7 (103012850): glutamate metabotropic receptor 7 [K04609]
GRM8 (103008338): glutamate metabotropic receptor 8 [K04610]
GABBR2 (102997684): gamma-aminobutyric acid type B receptor subunit 2 [K04615]
GABBR1 (103016984): gamma-aminobutyric acid type B receptor subunit 1 [K04615]
GPR156 (102997890): G protein-coupled receptor 156 [K04617]
PAQR6 (103005046): progestin and adipoQ receptor family member 6 [K26169]
PAQR9 (103018513): progestin and adipoQ receptor family member 9 [K26170]
GRIN1 (103001022): glutamate ionotropic receptor NMDA type subunit 1 [K05208]
GRIN2A (103006151): glutamate ionotropic receptor NMDA type subunit 2A [K05209]
GRIN2B (102999259): glutamate ionotropic receptor NMDA type subunit 2B [K05210]
GRIN2C (103008767): glutamate ionotropic receptor NMDA type subunit 2C [K05211]
GRIN2D (103006149): glutamate ionotropic receptor NMDA type subunit 2D [K05212]
GRIN3A (103009886): glutamate ionotropic receptor NMDA type subunit 3A [K05213]
GRIN3B (103016685): glutamate ionotropic receptor NMDA type subunit 3B [K05214]
GABRA2 (103011249): gamma-aminobutyric acid type A receptor alpha2 subunit [K05175]
GABRA4 (103012320): gamma-aminobutyric acid type A receptor alpha4 subunit [K05175]
GABRA3 (103003955): gamma-aminobutyric acid type A receptor alpha3 subunit [K05175]
GABRA5 (103011733): gamma-aminobutyric acid type A receptor alpha5 subunit [K05175]
GABRA1 (102999330): gamma-aminobutyric acid type A receptor alpha1 subunit [K05175]
GABRA6 (102999781): gamma-aminobutyric acid type A receptor alpha6 subunit [K05175]
GABRB1 (103012600): gamma-aminobutyric acid type A receptor beta1 subunit [K05181]
GABRB3 (103011442): gamma-aminobutyric acid type A receptor beta3 subunit [K05181]
GABRB2 (103001353): gamma-aminobutyric acid type A receptor beta2 subunit [K05181]
GABRD (103005575): gamma-aminobutyric acid type A receptor delta subunit [K05184]
GABRE (103006106): gamma-aminobutyric acid type A receptor epsilon subunit [K05185]
GABRG1 (103010962): gamma-aminobutyric acid type A receptor gamma1 subunit [K05186]
GABRG3 (103014923): gamma-aminobutyric acid type A receptor gamma3 subunit [K05186]
GABRG2 (102998856): gamma-aminobutyric acid type A receptor gamma2 subunit [K05186]
GABRP (103008888): gamma-aminobutyric acid type A receptor pi subunit [K05189]
GABRR3 (103005557): gamma-aminobutyric acid type A receptor rho3 subunit [K05190]
GABRR1 (103014826): gamma-aminobutyric acid type A receptor rho1 subunit [K05190]
GABRR2 (103015463): gamma-aminobutyric acid type A receptor rho2 subunit [K05190]
GABRQ (103001582): gamma-aminobutyric acid (GABA) A receptor, theta [K05192]
SLURP1 (103009542): secreted LY6/PLAUR domain containing 1 [K23681]
LYPD6 (103005455): LY6/PLAUR domain containing 6 [K25367]
LYPD6B (103004613): LY6/PLAUR domain containing 6B [K25368]
LYNX1 (103010411): Ly6/neurotoxin 1 [K25369]
PATE1 (103013560): prostate and testis expressed 1 [K25370]
PATE2 (103013831): prostate and testis expressed 2 [K25370]
CHRNA1 (102997701): cholinergic receptor nicotinic alpha 1 subunit [K04803]
CHRNA2 (103007443): cholinergic receptor nicotinic alpha 2 subunit [K04804]
CHRNA3 (103011137): cholinergic receptor nicotinic alpha 3 subunit [K04805]
CHRNA4 (103007296): cholinergic receptor nicotinic alpha 4 subunit [K04806]
CHRNA5 (103014988): cholinergic receptor nicotinic alpha 5 subunit [K04807]
CHRNA6 (103008342): cholinergic receptor nicotinic alpha 6 subunit [K04808]
CHRNA7 (103019913): neuronal acetylcholine receptor subunit alpha-7-like [K04809]
CHRNA9 (103013904): cholinergic receptor nicotinic alpha 9 subunit [K04810]
CHRNA10 (103020195): cholinergic receptor nicotinic alpha 10 subunit [K04811]
LOC103017199 (103017199): acetylcholine receptor subunit beta-like [K04812]
CHRNB1 (103018041): cholinergic receptor nicotinic beta 1 subunit [K04812]
CHRNB2 (103018933): cholinergic receptor nicotinic beta 2 subunit [K04813]
CHRNB3 (103013548): cholinergic receptor nicotinic beta 3 subunit [K04814]
CHRND (103006406): cholinergic receptor nicotinic delta subunit [K04816]
CHRNE (103011096): cholinergic receptor nicotinic epsilon subunit [K04817]
CHRNG (103006901): cholinergic receptor nicotinic gamma subunit [K04818]
P2RX1 (103009121): purinergic receptor P2X 1 [K05215]
P2RX2 (102998993): purinergic receptor P2X 2 [K05216]
P2RX3 (103003289): purinergic receptor P2X 3 [K05217]
P2RX4 (103001338): purinergic receptor P2X 4 [K05218]
P2RX5 (103011151): purinergic receptor P2X 5 [K05219]
P2RX7 (102999858): purinergic receptor P2X 7 [K05220]
P2RX6 (103018925): purinergic receptor P2X 6 [K05221]
GRIA1 (103002398): glutamate ionotropic receptor AMPA type subunit 1 [K05197]
GRIA2 (103017187): glutamate ionotropic receptor AMPA type subunit 2 [K05198]
GRIA4 (102999138): glutamate ionotropic receptor AMPA type subunit 4 [K05200]
GRIK1 (102997186): glutamate ionotropic receptor kainate type subunit 1 [K05201]
GRIK2 (103002425): glutamate ionotropic receptor kainate type subunit 2 [K05202]
GRIK3 (103000749): glutamate receptor ionotropic, kainate 3-like [K05203]
GRIK4 (103002636): glutamate ionotropic receptor kainate type subunit 4 [K05204]
GRIK5 (103017119): glutamate ionotropic receptor kainate type subunit 5 [K05205]
GRID1 (103010934): glutamate ionotropic receptor delta type subunit 1 [K05206]
GRID2 (102997703): glutamate ionotropic receptor delta type subunit 2 [K05207]
GLRA1 (103006920): glycine receptor alpha 1 [K05193]
GLRA2 (103014380): glycine receptor alpha 2 [K05194]
GLRA3 (102998955): glycine receptor alpha 3 [K05195]
GLRB (103019245): glycine receptor beta [K05196]
TRPV1 (103014083): transient receptor potential cation channel subfamily V member 1 [K05222]
TSPO (103015064): translocator protein [K05770]
TSPO2 (103016512): translocator protein 2 [K05770, K28974]
NR3C1 (103020860): nuclear receptor subfamily 3 group C member 1 [K05771]
GH1 (103018096): growth hormone 1 [K05438]
GHR (103002001): growth hormone receptor [K05080]
THRA (103006669): thyroid hormone receptor, alpha [K05547]
THRB (103012000): thyroid hormone receptor beta [K08362]
LEP (103005162): leptin [K05424]
LEPR (103001028): leptin receptor [K05062]
PRL (103005353): prolactin [K05439]
PRLR (103010642): prolactin receptor [K05081]
PGRMC1 (103009702): progesterone receptor membrane component 1 [K17278]
PGRMC2 (103014056): progesterone receptor membrane component 2 [K17278]
TMEM97 (103001844): transmembrane protein 97 [K26171]

## Compounds on the reference map, across all species
ATP; ADP; UDP; L-Glutamate; Glycine; L-Aspartate; UTP; beta-Alanine; Adenosine; Taurine; 4-Aminobutanoate; Histamine; Tryptamine; Progesterone; Tyramine; L-Cysteate; L-Noradrenaline; Prostaglandin E2; Prostaglandin F2alpha; 1-Acyl-sn-glycerol 3-phosphate; Prostaglandin D2; Cortisol; Serotonin; L-Adrenaline; Sphinganine 1-phosphate; Prostaglandin I2; Morphine; Melatonin; Thyroxine; Acetylcholine; Leukotriene B4; Leukotriene C4; Thromboxane A2; Triiodothyronine; Dopamine; Octopamine; 2-Acetyl-1-alkyl-sn-glycero-3-phosphocholine; Porphyrin; Leukotriene D4; Leukotriene E4; Sphingosine 1-phosphate; Lipoxin A4; Calcitonin; Anandamide; N-Acetylaspartylglutamate; N-Arachidonyldopamine; N-Oleoyldopamine; 2-Arachidonoylglycerol; Endomorphin-1; Endomorphin-2; Bombesin; L-Homocysteic acid; Palmitoylethanolamide
